CTP biosynthesis via de novo pathway in Parolsenella catena

Class: Pyrimidine metabolism. Proteins placed by automatic annotation (unreviewed entries).

Sub-pathway: UDP from UMP (UMPK route)
Step 1 of 1: UMP kinase (EC 2.7.4.22). Genes: pyrH (Pcatena_08250, A0A3G9JXT2)
  UMP + ATP = UDP + ADP [RHEA:24400]

Sub-pathway: CTP from UDP
Step 2 of 2: CTP synthase (glutamine hydrolyzing) (EC 6.3.4.2). Genes: pyrG (Pcatena_06270, A0A3G9K9T2)
  UTP + L-glutamine + ATP + H2O = CTP + L-glutamate + ADP + phosphate + 2 H(+) [RHEA:26426]
  L-glutamine + H2O = L-glutamate + NH4(+) [RHEA:15889]
  UTP + NH4(+) + ATP = CTP + ADP + phosphate + 2 H(+) [RHEA:16597]
